M569_03385 targets
Genlisea aurea, PlantRegMap

Method: promoter scan with the factor's binding motif, no further support

Genes with the motif in their promoter (691):
M569_04705, M569_14477, M569_07756, M569_09251, M569_09574, M569_09453, M569_02695, M569_16754, M569_04611, M569_06312, M569_04121, M569_07763, M569_02768, M569_11101, M569_02127, M569_07669, M569_07935, M569_06359, M569_08849, M569_03390, M569_15172, M569_05381, M569_13189, M569_08129, M569_11977,
M569_07777, M569_08324, M569_03243, M569_10109, M569_06313, M569_04035, M569_09258, M569_07154, M569_04123, M569_09715, M569_07522, M569_14111, M569_15347, M569_08484, M569_08850, M569_07408, M569_07817, M569_13668, M569_15147, M569_08906, M569_04372, M569_01812, M569_06968, M569_09058, M569_14182,
M569_11997, M569_14851, M569_01411, M569_04540, M569_07795, M569_14691, M569_08771, M569_05225, M569_15599, M569_07119, M569_04579, M569_03284, M569_02715, M569_16998, M569_02399, M569_02020, M569_02861, M569_17433, M569_16180, M569_15178, M569_09710, M569_14919, M569_06036, M569_01888, M569_02767,
M569_16413, M569_09975, M569_04989, M569_10150, M569_07428, M569_15811, M569_07070, M569_05252, M569_01532, M569_05501, M569_13867, M569_14432, M569_16306, M569_05165, M569_15632, M569_02226, M569_08774, M569_16521, M569_16749, M569_06059, M569_02877, M569_04908, M569_10430, M569_05328, M569_09108,
M569_12027, M569_00168, M569_06524, M569_16186, M569_10105, M569_16160, M569_09056, M569_15682, M569_15181, M569_13584, M569_01881, M569_14695, M569_08864, M569_08168, M569_00783, M569_14978, M569_07323, M569_13182, M569_14246, M569_05935, M569_16261, M569_17431, M569_07405, M569_11785, M569_15476,
M569_06970, M569_08556, M569_07607, M569_08335, M569_01546, M569_09415, M569_02376, M569_17266, M569_15449, M569_12181, M569_00151, M569_02753, M569_14685, M569_05125, M569_02642, M569_06302, M569_04668, M569_15036, M569_02643, M569_02458, M569_12633, M569_15017, M569_07301, M569_17719, M569_05059,
M569_16052, M569_14899, M569_01973, M569_11897, M569_13404, M569_01549, M569_09162, M569_05869, M569_10387, M569_13134, M569_06999, M569_11091, M569_10233, M569_06840, M569_17643, M569_10051, M569_03073, M569_15813, M569_10564, M569_08762, M569_16408, M569_12097, M569_04164, M569_03874, M569_01557,
M569_05761, M569_08653, M569_08483, M569_11893, M569_08021, M569_15142, M569_04909, M569_14064, M569_14964, M569_15269, M569_03039, M569_12378, M569_11188, M569_09264, M569_06695, M569_08182, M569_15235, M569_12799, M569_08752, M569_07662, M569_07221, M569_14790, M569_11424, M569_15444, M569_17123,
M569_13109, M569_02239, M569_15910, M569_08883, M569_05933, M569_16704, M569_05276, M569_08985, M569_01028, M569_08476, M569_10637, M569_06431, M569_13061, M569_14804, M569_14599, M569_09414, M569_09927, M569_13804, M569_08647, M569_05985, M569_00821, M569_00961, M569_14279, M569_12474, M569_09234,
M569_13958, M569_06986, M569_12538, M569_12278, M569_10113, M569_10791, M569_03645, M569_09500, M569_06563, M569_13632, M569_05779, M569_02105, M569_11347, M569_13514, M569_06412, M569_07220, M569_13533, M569_07670, M569_16189, M569_17083, M569_17422, M569_16414, M569_05162, M569_02688, M569_04585,
M569_00803, M569_08486, M569_08061, M569_10367, M569_14970, M569_12815, M569_06866, M569_05960, M569_06867, M569_13446, M569_13915, M569_07357, M569_08924, M569_06078, M569_10239, M569_07199, M569_11038, M569_11578, M569_02748, M569_16709, M569_01645, M569_02242, M569_07656, M569_12449, M569_10941,
M569_01148, M569_14382, M569_00375, M569_15859, M569_11713, M569_07088, M569_07117, M569_16597, M569_12038, M569_09834, M569_03035, M569_04849, M569_16924, M569_04607, M569_16904, M569_12271, M569_06599, M569_10746, M569_14646, M569_00140, M569_03442, M569_06779, M569_04033, M569_13438, M569_10398,
M569_17194, M569_09142, M569_15149, M569_17056, M569_17473, M569_13934, M569_15776, M569_03995, M569_09578, M569_08704, M569_07224, M569_13729, M569_10411, M569_14615, M569_06856, M569_08702, M569_14614, M569_06047, M569_06619, M569_06923, M569_07267, M569_06987, M569_15173, M569_09919, M569_10803,
M569_16474, M569_17537, M569_02982, M569_11760, M569_13866, M569_14778, M569_08016, M569_09613, M569_09579, M569_06218, M569_10726, M569_11879, M569_16698, M569_16346, M569_05625, M569_15134, M569_16140, M569_11307, M569_05405, M569_09848, M569_11848, M569_08952, M569_06770, M569_13025, M569_01799,
M569_07813, M569_09835, M569_02402, M569_15675, M569_13399, M569_02628, M569_01560, M569_01731, M569_14074, M569_09823, M569_16966, M569_15810, M569_14256, M569_15936, M569_08308, M569_07610, M569_02288, M569_06917, M569_05624, M569_00372, M569_02977, M569_11455, M569_04456, M569_04553, M569_14753,
M569_05242, M569_14222, M569_06682, M569_05802, M569_10457, M569_02107, M569_07481, M569_03822, M569_01127, M569_15552, M569_10016, M569_09239, M569_07773, M569_00291, M569_02268, M569_09683, M569_12752, M569_00940, M569_15159, M569_11226, M569_01478, M569_05012, M569_13724, M569_00601, M569_10557,
M569_02627, M569_09505, M569_15866, M569_15009, M569_01618, M569_11449, M569_05516, M569_17508, M569_06583, M569_14832, M569_10828, M569_13550, M569_09302, M569_15270, M569_14663, M569_11568, M569_01678, M569_08758, M569_13775, M569_17152, M569_15537, M569_07865, M569_02552, M569_15762, M569_02272,
M569_00554, M569_00567, M569_11714, M569_12592, M569_14443, M569_02050, M569_00841, M569_05402, M569_12870, M569_04730, M569_09248, M569_03297, M569_07933, M569_11526, M569_00898, M569_05429, M569_13268, M569_14040, M569_02101, M569_15893, M569_08617, M569_11639, M569_09525, M569_00990, M569_13710,
M569_14623, M569_07764, M569_03987, M569_12556, M569_06093, M569_02393, M569_00975, M569_09316, M569_12029, M569_16391, M569_01616, M569_09572, M569_04754, M569_17160, M569_08846, M569_03189, M569_06050, M569_14173, M569_13971, M569_07013, M569_03907, M569_13506, M569_06743, M569_14860, M569_09448,
M569_11610, M569_07477, M569_10546, M569_14264, M569_01855, M569_13871, M569_06105, M569_12708, M569_10444, M569_12897, M569_05180, M569_14907, M569_07976, M569_15803, M569_10483, M569_02449, M569_11681, M569_09778, M569_11998, M569_04707, M569_07965, M569_05509, M569_08393, M569_12497, M569_13180,
M569_15848, M569_04925, M569_14581, M569_11543, M569_16571, M569_05774, M569_10189, M569_08926, M569_08188, M569_09111, M569_10014, M569_03374, M569_10378, M569_10200, M569_11213, M569_12492, M569_04143, M569_08977, M569_08615, M569_15415, M569_02232, M569_03136, M569_02297, M569_05251, M569_05663,
M569_15620, M569_15174, M569_04987, M569_07934, M569_11393, M569_14598, M569_02803, M569_15098, M569_05685, M569_16883, M569_01151, M569_06791, M569_03634, M569_07043, M569_12064, M569_04057, M569_06161, M569_15351, M569_10309, M569_04108, M569_09167, M569_00521, M569_11398, M569_12642, M569_07866,
M569_05213, M569_00743, M569_08144, M569_17442, M569_04608, M569_01384, M569_08433, M569_06507, M569_03041, M569_08304, M569_16070, M569_07640, M569_16622, M569_09282, M569_03903, M569_11911, M569_13883, M569_04927, M569_04209, M569_05646, M569_15565, M569_02427, M569_14186, M569_05873, M569_11467,
M569_11448, M569_05989, M569_00248, M569_11261, M569_09502, M569_02670, M569_06775, M569_12180, M569_12393, M569_10228, M569_15231, M569_08213, M569_04695, M569_00593, M569_11328, M569_13839, M569_04659, M569_02238, M569_08179, M569_07015, M569_13448, M569_01874, M569_01357, M569_05632, M569_15844,
M569_11936, M569_13682, M569_17318, M569_12829, M569_12482, M569_17075, M569_13990, M569_04125, M569_08328, M569_16734, M569_01903, M569_13811, M569_02244, M569_16470, M569_07620, M569_13995, M569_16402, M569_08914, M569_07800, M569_16407, M569_06429, M569_14535, M569_00604, M569_09611, M569_13327,
M569_00180, M569_08777, M569_02529, M569_02478, M569_02815, M569_08077, M569_04696, M569_10914, M569_12584, M569_02417, M569_11174, M569_08581, M569_03488, M569_14668, M569_04845, M569_07606, M569_14677, M569_04457, M569_13741, M569_13566, M569_06997, M569_14811, M569_06735, M569_13679, M569_17376,
M569_05717, M569_03072, M569_01302, M569_08749, M569_04098, M569_07609, M569_06083, M569_05781, M569_02100, M569_12750, M569_02949, M569_12717, M569_07101, M569_11395, M569_06769, M569_17404, M569_10619, M569_05795, M569_07821, M569_07375, M569_14359, M569_16038, M569_14351, M569_14209, M569_04089,
M569_01018, M569_06124, M569_08028, M569_14962, M569_13633, M569_08503, M569_02749, M569_14732, M569_14243, M569_09294, M569_10566, M569_03680, M569_09658, M569_02984, M569_14706, M569_16033
